Photosynthesis > photophosphorylation > photosystem II > PS-II complex > component PsbJ
Glycine max, MapMan bin assignment (MapMan store resource 533)

Identifier: 1.1.1.2.4
Parent bin: Photosynthesis > photophosphorylation > photosystem II > PS-II complex

Genes assigned to this bin (1):
- psbJ (photosystem II reaction center subunit X)
